A KEGG organism pathway
Organism: Metamycoplasma subdolum (Prokaryotes > Bacteria > Mycoplasmatota > Metamycoplasma)
The steps and any description are KEGG's general ones. This genome's genes are matched to them by orthology.
Only part of this genome's gene assignments is listed here.

Reaction sequence 1 (genes listed for only part of it):
Step 1: L-Methionine => S-Adenosyl-L-methionine. Orthophosphate + Diphosphate + S-Adenosyl-L-methionine <=> ATP + L-Methionine + H2O (R00177, EC 2.5.1.6). Catalysed by S-adenosylmethionine synthetase: metK (R9C05_02590).
Step 2: S-Adenosyl-L-methionine => S-Adenosyl-L-homocysteine. S-Adenosyl-L-methionine + DNA cytosine <=> S-Adenosyl-L-homocysteine + 5-Methylcytosine in DNA (R04858, EC 2.1.1.37). Catalysed by DNA (cytosine-5)-methyltransferase 1: R9C05_01700, R9C05_02440.
Step 3: S-Adenosyl-L-homocysteine => L-Homocysteine. Reaction R00192.
Step 4: L-Serine + L-Homocysteine => L-Cystathionine. Reaction R01290.

Further reactions:
  5'-Methylthioadenosine => 5-Methylthio-D-ribose. 5'-Methylthioadenosine + H2O <=> Adenine + 5-Methylthio-D-ribose (R01401, EC 3.2.2.9). Catalysed by adenosylhomocysteine nucleosidase: R9C05_00025.
  S-Adenosyl-L-homocysteine => S-Ribosyl-L-homocysteine. S-Adenosyl-L-homocysteine + H2O <=> S-Ribosyl-L-homocysteine + Adenine (R00194, EC 3.2.2.9). Catalysed by adenosylhomocysteine nucleosidase: R9C05_00025.

The pathway described above: Cysteine and methionine metabolism - Metamycoplasma subdolum
KEGG pathway msud00270
Class: Metabolism > Amino acid metabolism

Cysteine and methionine are sulfur-containing amino acids. Cysteine is synthesized from serine through different pathways in different organism groups. In bacteria and plants, cysteine is converted from serine (via acetylserine) by transfer of hydrogen sulfide. In animals, methionine-derived homocysteine is used as sulfur source and its condensation product with serine (cystathionine) is converted to cysteine. Cysteine is metabolized to pyruvate in multiple routes. Methionine is an essential amino acid, which animals cannot synthesize. In bacteria and plants, methionine is synthesized from aspartate. S-Adenosylmethionine (SAM), synthesized from methionine and ATP, is a methyl group donor in many important transfer reactions including DNA methylation for regulation of gene expression. SAM may also be used to regenerate methionine in the methionine salvage pathway.
